L-tryptophan biosynthesis in Microbulbifer yueqingensis

Class: Amino-acid biosynthesis. Proteins placed by automatic annotation (unreviewed entries).

Sub-pathway: L-tryptophan from chorismate
Step 1 of 5: anthranilate synthase (EC 4.1.3.27). Genes: trpE (SAMN05216212_2493, A0A1G9CFM8)
  chorismate + L-glutamine = anthranilate + pyruvate + L-glutamate + H(+) [RHEA:21732]
Step 2 of 5: anthranilate phosphoribosyltransferase (EC 2.4.2.18). Genes: trpD (SAMN05216212_2490, A0A1G9CFD1)
  N-(5-phospho-beta-D-ribosyl)anthranilate + diphosphate = 5-phospho-alpha-D-ribose 1-diphosphate + anthranilate [RHEA:11768]
Step 3 of 5: phosphoribosylanthranilate isomerase (EC 5.3.1.24). Genes: trpF (SAMN05216212_0401, A0A1G8V4Y4)
  N-(5-phospho-beta-D-ribosyl)anthranilate = 1-(2-carboxyphenylamino)-1-deoxy-D-ribulose 5-phosphate [RHEA:21540]
Step 4 of 5: indole-3-glycerol-phosphate synthase (EC 4.1.1.48). Genes: trpC (SAMN05216212_2489, A0A1G9CFA9)
  1-(2-carboxyphenylamino)-1-deoxy-D-ribulose 5-phosphate + H(+) = (1S,2R)-1-C-(indol-3-yl)glycerol 3-phosphate + CO2 + H2O [RHEA:23476]
Step 5 of 5: tryptophan synthase (EC 4.2.1.20). Genes: trpB (SAMN05216212_0400, A0A1G8V4B2), trpA (SAMN05216212_0399, A0A1G8V4T7)
  (1S,2R)-1-C-(indol-3-yl)glycerol 3-phosphate + L-serine = D-glyceraldehyde 3-phosphate + L-tryptophan + H2O [RHEA:10532]
